Peptidoglycan recycling in Pseudoalteromonas espejiana

Class: Cell wall biogenesis. Proteins placed by automatic annotation (unreviewed entries).

Member: anhydro-N-acetylmuramic acid kinase (EC 2.7.1.170). Genes: anmK (PES01_15310, A0A510XUG6)
  1,6-anhydro-N-acetyl-beta-muramate + ATP + H2O = N-acetyl-D-muramate 6-phosphate + ADP + H(+) [RHEA:24952]
Member: UDP-N-acetylmuramate L-alanyl-gamma-D-glutamyl-meso-2,6-diaminoheptanedioate ligase (EC 6.3.2.45). Genes: mpl (PES01_16360, A0A510XVW8)
  UDP-N-acetyl-alpha-D-muramate + L-alanyl-gamma-D-glutamyl-meso-2,6-diaminopimelate + ATP = UDP-N-acetyl-alpha-D-muramoyl-L-alanyl-gamma-D-glutamyl-meso-2,6-diaminopimelate + ADP + phosphate + H(+) [RHEA:29563]
